One subsystem of Path2Models BMID000000141357, a genome-scale metabolic model of Methylovorus sp. (strain MP688): 3 reactions and 5 genes.
The model assigns no subsystems; reactions are grouped by the KEGG pathway of their KEGG reaction, so a group may be only a fragment of its pathway. Arrows are two-way because the pipeline did not curate directions.

1. D-alanine:D-alanine ligase (ADP-forming), EC 6.3.2.4
   H(+) + D-alanyl-D-alanine + ADP + phosphate <=> 2 D-alanine zwitterion + ATP  (intracellular)
   Genes: MPQ_0484 or MetaCyc_GHJT_484_MONOMER

2. D-Alanine:2-oxoglutarate aminotransferase, EC 2.6.1.21
   pyruvate + D-glutamate <=> D-alanine zwitterion + 2-oxoglutarate  (intracellular)
   Genes: MPQ_2488

3. alanine racemase, EC 5.1.1.1
   D-alanine zwitterion <=> L-alanine zwitterion  (intracellular)
   Genes: MPQ_1502 or MetaCyc_GHJT_1502_MONOMER

Subsystem: D-Alanine metabolism